Organism: Marchantia polymorpha
Source: MapMan bin assignment (MapMan store resource 538)

Component (1):
mapoly0006s0298

Component Arp3 (1):
mapoly0121s0042

Component ArpC1 (2):
mapoly0090s0056, mapoly0116s0052

Component ArpC2 (1):
mapoly0019s0138

Component ArpC3 (1):
mapoly0002s0013

Component ArpC4 (1):
mapoly0060s0011

Component ArpC5 (1):
mapoly0006s0266

MapMan bin: Cytoskeleton organisation > microfilament network > actin polymerisation > Arp2/3 actin polymerization initiation complex
Identifier: 20.2.2.1
Parent bin: Cytoskeleton organisation > microfilament network > actin polymerisation
Child terms with annotated genes: Cytoskeleton organisation > microfilament network > actin polymerisation > Arp2/3 actin polymerization initiation complex > component Arp2 (1); Cytoskeleton organisation > microfilament network > actin polymerisation > Arp2/3 actin polymerization initiation complex > component Arp3 (1); Cytoskeleton organisation > microfilament network > actin polymerisation > Arp2/3 actin polymerization initiation complex > component ArpC1 (2); Cytoskeleton organisation > microfilament network > actin polymerisation > Arp2/3 actin polymerization initiation complex > component ArpC2 (1); Cytoskeleton organisation > microfilament network > actin polymerisation > Arp2/3 actin polymerization initiation complex > component ArpC3 (1); Cytoskeleton organisation > microfilament network > actin polymerisation > Arp2/3 actin polymerization initiation complex > component ArpC4 (1); Cytoskeleton organisation > microfilament network > actin polymerisation > Arp2/3 actin polymerization initiation complex > component ArpC5 (1)
